Taurine and hypotaurine metabolism - Streptococcus oriscaviae
KEGG pathway sos00430
Organism: Streptococcus oriscaviae (Prokaryotes > Bacteria > Bacilli > Streptococcus)
Genes are placed on KEGG's reference pathway by orthology. The organism may not use every step.
Class: Metabolism > Metabolism of other amino acids

[Phosphate acetyltransferase-acetate kinase pathway, acetyl-CoA => acetate (module M00579, complete in this genome)]
Step 1: Acetyl-CoA <=> Acetyl phosphate. Acetyl-CoA + Orthophosphate <=> CoA + Acetyl phosphate (R00230, EC 2.3.1.8). Catalysed by phosphate acetyltransferase: pta (INT76_02040).
Step 2: Acetyl phosphate <=> Acetate. ATP + Acetate <=> ADP + Acetyl phosphate (R00315, EC 2.7.2.1). Catalysed by acetate kinase: INT76_06190.

[Further reactions]
* L-Alanine <=> Pyruvate. L-Alanine + NAD+ + H2O <=> Pyruvate + Ammonia + NADH + H+ (R00396, EC 1.4.1.1). Catalysed by alanine dehydrogenase: ald (INT76_10160).

[Modules complete in this genome]
* Phosphate acetyltransferase-acetate kinase pathway, acetyl-CoA => acetate (M00579)
